Organism: Ancylobacter rudongensis. Proteins placed by automatic annotation (unreviewed entries).

Sub-pathway: heme A from heme O
Step 1 of 1: heme a synthase (EC 1.17.99.9). Genes: ctaA (SAMN05660859_1352, A0A1G4QQ96)
  Fe(II)-heme o + 2 A + H2O = Fe(II)-heme a + 2 AH2 [RHEA:63388]

Pathway: heme A biosynthesis (porphyrin-containing compound metabolism) in Ancylobacter rudongensis.
